Organism: Flavobacterium pectinovorum. Proteins placed by automatic annotation (unreviewed entries).

Other members. Genes: EAH81_18670 (A0A502EM06)

Pathway: alginate biosynthesis (glycan biosynthesis) in Flavobacterium pectinovorum.
